Organism: Pedobacter caeni. Proteins placed by automatic annotation (unreviewed entries).

Member: galactokinase (EC 2.7.1.6). Genes: galK (SAMN04488522_101743, A0A1M4V1F2)
  alpha-D-galactose + ATP = alpha-D-galactose 1-phosphate + ADP + H(+) [RHEA:13553]
Member: UDP-glucose 4-epimerase (EC 5.1.3.2). Genes: SAMN04488522_10818 (A0A1M5N7E2)
  UDP-alpha-D-glucose = UDP-alpha-D-galactose [RHEA:22168]

Pathway: galactose metabolism (carbohydrate metabolism) in Pedobacter caeni.
